Regulon: Traes_4AS_48979CBE1 targets (part 1 of 10)
Species: Triticum aestivum
Database: PlantRegMap

Genes with the motif in their promoter (12380):
Traes_2BL_3C3824787, Traes_6BS_B59D85BB7, Traes_3AS_67CF922EF, TRAES3BF117200110CFD_g, Traes_6DL_3F02A22E2, Traes_1AS_60E39D0AE, Traes_5AL_E28703AB01, Traes_6BL_AC2D93B2B, Traes_6AS_F10B21F26, Traes_5AS_C7A2BE5AD, Traes_4BS_23455E24F, Traes_7DS_48B1388C5, Traes_7DL_F2EF2631B, TRAES3BF025000010CFD_TG, Traes_2AL_EF511113C, Traes_2DS_625B3FD77, Traes_2AL_463850287, TRAES3BF113400150CFD_g, Traes_6DS_5956D7517, Traes_5DL_7F513CEB7, Traes_3AS_B8FF9781D, TRAES3BF010300030CFD_g, Traes_1DL_636878C41, Traes_5DS_503F10289, Traes_1AS_3451447E0,
Traes_4AS_49B136F0A, Traes_5BS_2662C1633, Traes_4DL_5FD32F58E, Traes_4AL_ECDC28996, Traes_7BL_F26F114FB, Traes_3AS_AF8D47CF5, Traes_5DL_7907FFE85, Traes_1DL_715725157, Traes_7DS_CFEC4B91A, Traes_5BL_95A62AF56, Traes_2BL_90036AF45, Traes_6AS_F808A8828, Traes_4BS_EF1BF0757, Traes_3B_2B45A100D, Traes_5BL_579A6892D, Traes_5DL_D5836CCE6, Traes_1DL_E8307A954, EPlTAEG00000005951, Traes_4AL_A12001492, TRAES3BF115600160CFD_g, Traes_6AS_82E71251F, Traes_5DL_6584EB732, Traes_2BS_B7BAC6B4F1, Traes_1DL_849DCF7F1, TRAES3BF030400130CFD_g,
Traes_5AS_175597832, TRAES3BF014200020CFD_g, Traes_6DL_3BCB83718, Traes_5BL_3B3D8AFB0, TRAES3BF113100060CFD_g, Traes_2BS_AD696A7EF, Traes_1BL_F19F7A2D8, Traes_1AS_74F7D37E3, Traes_2DS_729041482, Traes_7DS_E79C19A51, Traes_4BL_5AC40608D, Traes_4BS_AD3C7F651, Traes_4AL_13B109445, Traes_3B_08E317EB5, Traes_2AL_30844F674, Traes_5AS_5B8D7F761, Traes_2DL_A5C671475, Traes_1AL_DA243499C, Traes_5AL_95F17EB07, Traes_6AL_20522C017, Traes_7AL_539D1AF6C, Traes_5DL_DAA2D9C36, Traes_5DL_886D94EDD, Traes_1DS_1042893C3, Traes_2BS_1845C324E,
TRAES3BF113300030CFD_g, Traes_7BL_1471223B1, Traes_2AS_C9B034A45, Traes_5BL_14A0EF2AA, Traes_5DS_45B42608B, Traes_6DL_B67D23D16, Traes_5DL_C722DABCB, Traes_7DS_3188904F51, Traes_1DL_51B44016A, Traes_6AS_2090CB167, Traes_2AS_94C8F4F04, Traes_6BL_A169A3ECB, EPlTAEG00000008244, Traes_1BL_42346E5C8, Traes_7DL_98E97291B, Traes_6DS_B9370DB9A, Traes_5DL_25F045F32, Traes_1AS_35A454B00, Traes_6BL_E15DCC235, Traes_7DL_8F36D5846, Traes_2BL_E1F913FC2, Traes_3DL_42363361B, Traes_4BS_D46393E69, Traes_6BS_CC20739DE, TRAES3BF114600060CFD_g,
Traes_5AS_68B314EEC1, Traes_7AL_6ED296411, Traes_7AS_851A92121, Traes_5DL_939F0D4E2, Traes_6AS_3FA70C172, Traes_3B_934488D20, Traes_6DS_7579F00DA, Traes_5BL_D02D9F87D, TRAES3BF097300010CFD_g, EPlTAEG00000003631, Traes_4BS_5CDD3FB35, Traes_3DL_2337AC76F, Traes_1AL_33C926BB4, Traes_5DL_131CA40DA, Traes_2DS_11E0B1A44, Traes_1BL_DA7D41157, Traes_5BS_904E61885, Traes_7AS_D0F09DDA6, Traes_7BL_14B48C8B2, TRAES3BF058700040CFD_g, Traes_5BS_673FCF599, Traes_1DL_1F86095E6, Traes_7AS_5A2B92F17, Traes_2AL_A598DE96B, Traes_4AS_32C1B23B4,
Traes_7DS_48925052E, Traes_2AL_C6A5C5A9E, Traes_2AL_CFCC2012F, Traes_5BS_95A52A87F, Traes_1DS_C0811BB2B, Traes_5AL_115418ADD, EPlTAEG00000004124, Traes_2AL_07C3904E3, Traes_1BS_E7E15B427, Traes_7DS_FF7C9C6FD, Traes_6AS_CBD8DD047, Traes_1DS_8445E6CD6, Traes_2BL_8CD63FE77, Traes_5DS_54CB02A79, Traes_2BL_F7A3C3775, Traes_2DL_C46B73FA3, Traes_2AL_8D6C1E9CE, Traes_3DL_107CEA95F, Traes_4DS_F7564F169, TRAES3BF033900020CFD_g, TRAES3BF136100020CFD_g, Traes_7AS_C3ACB11EF, Traes_4DL_736B818B0, Traes_2AL_1C6430D2C, Traes_1AS_A3C412B41,
TRAES3BF128500140CFD_g, Traes_5BL_CBFAD4B59, Traes_2AL_18913037F, Traes_3AL_9026A429E, Traes_6BS_77D8DE4BC, Traes_4AL_03FA973CB, Traes_6AS_EAC9364C7, Traes_4BL_90C023CF9, Traes_2AL_07405FB60, Traes_3AL_9E68758C4, Traes_5AL_D62EC0274, Traes_7AL_BF6FD97DA, Traes_6AS_73C8A242E, Traes_4AS_C09276564, Traes_7AL_40DAF2B14, Traes_5BL_D8830A0DF, Traes_6BS_32AE3B31C, Traes_5DL_C10A6C491, Traes_1AL_4B89B33E3, Traes_7AL_82154666C, Traes_4DL_7C7671E61, Traes_5DL_7CD048760, TRAES3BF089300190CFD_g, Traes_5DL_A7B24A017, TRAES3BF168400110CFD_g,
Traes_1BS_B12027C1D, Traes_4BL_ABE153C75, Traes_3DS_023DF330F, Traes_6BL_6CA698871, Traes_5DL_DEAE3B117, Traes_1BL_64564A6D8, Traes_2DS_8E8C066DF, Traes_4BS_7579785B4, Traes_7DL_95AEE388F, Traes_5AS_D97203BFC, Traes_1AS_689223B7D, Traes_6AS_A52CF52D3, EPlTAEG00000006638, Traes_5BL_AE0BB371A, Traes_2BS_2619205C7, Traes_1BL_92756E39D, TRAES3BF174600020CFD_g, EPlTAEG00000002266, Traes_7DS_DA68E00EB, Traes_6AS_B1E4A3FAB, Traes_1AS_1A8023A17, Traes_4DL_EC464DA711, Traes_4AS_7DFD53EC8, Traes_2AS_7B8C6BBD0, EPlTAEG00000007632,
EPlTAEG00000010131, Traes_1BL_B5F230842, Traes_2DS_A7B538273, EPlTAEG00000008265, Traes_7BL_5A183D4BE, Traes_5BS_B2CE7A3DE, Traes_4AL_83D4C0825, Traes_2DL_AD9E9E905, Traes_5DL_648FA8E1C, Traes_2BL_3B40ADBC3, EPlTAEG00000005424, Traes_1AS_A25EED9EA, Traes_2AL_E59A6FCA8, Traes_5DL_7708E893A, TRAES3BF182300010CFD_g, TRAES3BF032300070CFD_ncg, Traes_4AL_6D9194FD5, Traes_7BL_A4BE6BD10, Traes_5BL_29AD13D37, Traes_2BL_6A5202855, Traes_5AS_B50E1455E, Traes_4BS_02C5D7625, Traes_7BL_0029CE4EA, Traes_5DL_0F002552F, Traes_1DS_4486DCDD3,
Traes_6DS_6975B51071, Traes_6AS_9762AE81D, TRAES3BF008500040CFD_g, EPlTAEG00000002078, Traes_6DL_37223B8F8, TRAES3BF079900100CFD_g, Traes_7DS_91CCCF6DB1, Traes_2AS_63C324EDC, Traes_4AS_E0CF070BC, Traes_3B_1CD774560, Traes_4AS_BD60678B0, Traes_1BL_29B4E633D, Traes_7DL_EA65A81E5, Traes_7AS_CD71E1810, Traes_7AL_D69B0DC0B, Traes_6AS_CC5E41F10, Traes_5BL_7657F73D5, Traes_7AS_B6140CC4C, Traes_3B_990298FF5, Traes_7BS_BBAAFD6EB, Traes_5BL_EB3A45005, Traes_5BS_E2116F66A, TRAES3BF077500040CFD_g, Traes_1BS_C4B8B5DA01, Traes_5AL_AD1AE3C44,
Traes_2DS_22634FB3C, EPlTAEG00000006151, Traes_1BS_D814E564B, Traes_6DL_A9902BA1E, Traes_5BL_A24A39DB2, TRAES3BF007500040CFD_g, Traes_4AL_F853C8660, TRAES3BF279000230CFD_g, Traes_6DL_36ED21699, TRAES3BF279600010CFD_g, Traes_5AS_BB3705FD3, Traes_5DS_87D9614EF, EPlTAEG00000004231, Traes_3B_0CE8DFF67, Traes_7DS_7D2A0C9D4, Traes_2AL_ADD378358, Traes_4AL_0F0612B29, TRAES3BF155900010CFD_g, TRAES3BF113100040CFD_g, Traes_4BL_DE3B7E915, Traes_4BS_D1BBD04EA, Traes_6AS_9596E4B58, TRAES3BF067800260CFD_g, Traes_3DL_429583AEC, EPlTAEG00000001179,
Traes_4DS_CC80A989B, Traes_1DS_18CC58683, Traes_5BL_077708991, EPlTAEG00000006867, Traes_3AS_5E392FE16, Traes_6BS_9752E1BBC, Traes_7AS_A7DF7768E, Traes_5BS_051E309BD, Traes_7AL_50C6E1770, Traes_4AL_F01109F78, Traes_1BL_E61918FA2, EPlTAEG00000004919, Traes_4AL_99942CBEA, Traes_5AS_A977349961, Traes_7BS_D06FBE7BF, Traes_4AL_3D6935A98, Traes_1BS_48138E80F, Traes_1DL_F1BBE7150, Traes_5DL_92CBBE968, Traes_2DS_788D18DFD, Traes_7BS_42CFD3659, TRAES3BF278100100CFD_g, Traes_4BS_A570DA5F2, EPlTAEG00000007095, Traes_7BL_07CC0B6EF,
Traes_3AS_30D175BEB, Traes_7BS_A29FA292F, Traes_4DL_2CA831869, Traes_6BS_F0D0B2F85, TRAES3BF061500050CFD_g, Traes_2DS_982D78A80, Traes_2DL_C9EA5D8F1, TRAES3BF046300090CFD_g, Traes_2AL_F68D162A8, Traes_6BS_D1779449D, Traes_6AS_680CEF9F6, EPlTAEG00000007209, Traes_4BL_51CB77408, Traes_4BS_DBD0417B2, Traes_2AS_82EA1C8C3, Traes_2BL_8453D8B6A, Traes_2AS_9D039310D, Traes_2BS_CEE4EE00B, Traes_5BL_8CD7B8172, Traes_3DL_136BB16CF, Traes_6DS_4B55F4A4A, Traes_5DL_D255C3055, Traes_2DL_97C84F6D5, Traes_1AL_7C1F1853B, Traes_6AL_6659839F0,
Traes_3DS_0E3D59559, TRAES3BF045700040CFD_g, Traes_3DL_135DC9007, Traes_5DL_8EE2C14D4, Traes_2AL_D8CEA64A5, Traes_3AL_CE8F085CB, EPlTAEG00000009393, Traes_2BS_F47964983, Traes_2DL_B5576B8FC, Traes_4BS_7906F984D, Traes_2BS_BA1828698, Traes_7AL_2E6812C87, EPlTAEG00000003520, TRAES3BF161200040CFD_g, Traes_4DL_C8977947C, Traes_5DS_E6E053051, Traes_5BL_FB5052CEC, Traes_5BL_B3B9DFFD0, Traes_5BL_533F95556, Traes_7BS_4A7C5EBCB, Traes_6BL_4E387804C, Traes_6BL_D672CC6CE, Traes_5BL_776CDD034, Traes_4AL_469155166, Traes_1BS_AD1AE3C44,
EPlTAEG00000006299, Traes_5BS_1D2221052, Traes_2AL_099EF44B3, Traes_5BL_47EB5C6B2, Traes_6DL_991931CF9, Traes_4AL_B2BAE836A, Traes_7BL_9FFC05B90, Traes_2AL_87B9389B6, EPlTAEG00000004725, TRAES3BF034200050CFD_g, TRAES3BF060400150CFD_g, Traes_2BL_A60E22001, Traes_1AL_88D49649D, Traes_4BL_E7D3CCD49, Traes_4BL_90C56578D, Traes_2AL_DB34A43DD, Traes_4AL_A8F6DFDF9, TRAES3BF028900030CFD_g, Traes_2AL_409AB7647, Traes_4AS_8C762B638, Traes_5DS_1825410CB, Traes_5BL_F5A06AA29, Traes_4AS_2C1FF4C5D, Traes_2BL_2F58D4719, Traes_7AS_7232546E1,
Traes_2AS_3B6EDACAD, Traes_4AL_2C1777AE2, TRAES3BF012400030CFD_g, Traes_7BL_5D7135D39, Traes_2BS_36C1C73A6, Traes_2BL_A9EF792B8, TRAES3BF006900120CFD_TG, Traes_5BL_4A3874701, Traes_1AL_C4B3AD41D, Traes_5AL_3F575A9C1, Traes_2AS_2F998802A, Traes_4DL_820B0C348, Traes_1AL_0E1D803E2, Traes_5DL_F89F21E65, Traes_4DL_9EBDBB772, Traes_2BS_1E88E202F, Traes_6BS_19784BBEF, Traes_5AS_4A1933639, Traes_2AS_4E6023A41, Traes_4DL_65A89094D, TRAES3BF127100010CFD_g, Traes_3AS_2D5732E7E, Traes_4BL_DB9678C4C, Traes_6BS_0A0D4935D, EPlTAEG00000000709,
Traes_2AL_062EDD26B, Traes_6AS_9557563D1, Traes_2DS_580955DCD, Traes_2BS_736EF207B1, Traes_6DL_A4492DF02, Traes_6DS_04753421E1, Traes_5BS_A24A39DB2, Traes_4DL_22E8337FC, Traes_6DS_B7BE8536D, TRAES3BF023500040CFD_g, Traes_2DL_B18351047, TRAES3BF035200240CFD_g, Traes_5DS_14D1D3680, TRAES3BF044000080CFD_g, Traes_5BS_F08C1056A, Traes_6DS_DC55B169F, Traes_6BL_658AE8589, Traes_1BL_D4C3EE5DD, Traes_5AL_3EA8F4363, Traes_2DL_797309CDD, Traes_5DL_50E35B4F3, Traes_3AL_9FC13B618, Traes_3DL_A2EB73B1D, Traes_4AL_59B858338, TRAES3BF135600030CFD_g,
Traes_4BL_A4D0F4AD6, Traes_2AL_5D3FC9DDB, Traes_4AS_0A784420F, Traes_1BS_0777089911, Traes_5DL_B723CEC0D, Traes_1BL_7925F6427, Traes_4DL_441EC23DF, Traes_4BL_D10DEA6E9, Traes_2BL_4575D095D, Traes_2BL_6373BC072, Traes_7BL_9ED230790, Traes_2BS_64DC676E3, Traes_4BL_9C8AF6380, Traes_5DL_9D713AD9C, Traes_3DL_C22C625F6, Traes_4DS_F5534777D, Traes_2BL_93BE8D16F, TRAES3BF059100020CFD_g, Traes_7BS_721120525, Traes_3DL_9026A429E, TRAES3BF008700020CFD_g, Traes_3DL_845402F4B, TRAES3BF134600010CFD_g, Traes_1BL_EC224654D, Traes_6AL_70042AA23,
Traes_6DL_6551C3F52, Traes_4DL_B41850933, Traes_5BS_49C7C1976, Traes_4DS_429FC4B42, Traes_7AL_947AC5C08, Traes_2AL_EF9549D16, EPlTAEG00000010080, Traes_4BS_AAB62F089, Traes_7AL_094506A5A, Traes_2AL_E0AB32412, Traes_1AL_F20F2F715, TRAES3BF041000120CFD_g, Traes_2BS_CF72E2D31, Traes_7BL_A7BC41079, Traes_2BL_D33683EE9, Traes_4AL_538993FFD, Traes_5BS_7B45B85A1, Traes_1AS_C2D84E4F8, Traes_4AS_620D02FAE, Traes_4DL_B337DEEC7, Traes_2BL_A8ADC3CFB, Traes_5DL_A86B87602, Traes_5DL_4D8D5ACA5, TRAES3BF136600020CFD_g, Traes_6BS_DC3A58192,
Traes_7AL_75E030C10, Traes_4BL_CD4828EAF, TRAES3BF090300080CFD_g, Traes_7AL_1522CB55B, TRAES3BF091400180CFD_g, Traes_2AL_E73F95980, Traes_6BL_6E0D337F4, Traes_6AL_752E603221, Traes_5BL_E93713C14, Traes_2BS_9A6251B43, Traes_5DL_E07254662, Traes_7BS_170A2F4BB, Traes_2DL_28A93AB4F, Traes_2BS_28B8447B8, Traes_2AL_57BFCA660, Traes_2AL_8BE661C0E, Traes_5BL_68BDA8BC7, Traes_4BL_AF1D10B40, Traes_4DS_A5BFD8743, Traes_5BL_70BAAC7DE, Traes_4AL_3505A065D, Traes_5BL_FCE1B7E4C, Traes_2DS_573D41BEB, TRAES3BF167600010CFD_g, TRAES3BF111600190CFD_g,
Traes_1BL_88F8DE99B, Traes_1BL_328EBD6B0, Traes_3AL_4AF528377, Traes_6BL_C63466CC3, Traes_4AS_2BF0FAB75, Traes_1BL_16CFA64C8, Traes_3DL_45CBC5C06, Traes_3AL_C49AB49DA, EPlTAEG00000003495, Traes_6DL_1F6E2665D, Traes_1BS_4DE5F7486, Traes_2DS_5769264B2, Traes_2AL_CC6187204, Traes_1DL_8D89E0813, TRAES3BF034000030CFD_g, Traes_6BS_2F691AA74, Traes_5AL_746CD0054, Traes_2AS_8B5064BB81, Traes_2DL_7AC031AD8, TRAES3BF265800020CFD_g, Traes_4AL_47D62EB72, Traes_2BL_CE9BEF9A3, TRAES3BF018200050CFD_g, TRAES3BF029100030CFD_g, Traes_7AS_F195510A2,
Traes_5BL_AF1D10B40, Traes_7DL_77D234B1C, Traes_5DS_CC88A09DA, Traes_3AL_D0D664153, Traes_6AL_93528EEAB, TRAES3BF068500080CFD_g, EPlTAEG00000009339, Traes_1AL_4F32E27EA, Traes_5BL_ACB987E23, Traes_7DL_9CB5956DB, Traes_1DL_626FA08461, Traes_5AS_178725FAF, Traes_1BL_952B475DD, Traes_5BL_3C394AF92, Traes_4AL_8FABAA6C3, Traes_2DS_AFE5727A7, Traes_5DL_8A69CE236, Traes_1BL_17B92F516, EPlTAEG00000004931, Traes_3AL_EBA9832F21, Traes_5BL_0DD223469, Traes_2AL_CD44E879E, Traes_4BS_F8FD35831, Traes_2AL_0EA85C811, Traes_4DL_C778A2C6B,
Traes_1BS_021920557, Traes_6DL_94F1C2137, Traes_2BS_94C42CB70, EPlTAEG00000000539, TRAES3BF091400360CFD_g, Traes_4AL_BDFA97C42, Traes_7DL_5B6226A5A, Traes_2AL_E32D2987E, Traes_1BS_277818F85, Traes_5BL_AE99FDF89, Traes_4DL_92ECF403B, EPlTAEG00000008997, Traes_2DL_7403A07F7, Traes_2DS_A28343728, Traes_5DL_DFE049526, Traes_1DL_5C72CBFC6, Traes_2BS_0B11A6B7D, Traes_4AS_49FBFB97A, Traes_3DS_BC5717697, TRAES3BF085200030CFD_g, Traes_5BL_462E6AA25, Traes_2DL_315F97F59, Traes_5DL_B14EBEE37, Traes_4AL_E18878CF5, Traes_5DL_51E9FC7F9,
Traes_2BL_7B501C41D1, Traes_1BL_72EBC2838, Traes_2DS_4A8240E31, Traes_7AS_6FED2CB82, TRAES3BF279000060CFD_g, Traes_4AS_9CDA229D8, Traes_2BL_15A54E67F, TRAES3BF048200010CFD_TG, Traes_7BS_F1BCCB8D3, TRAES3BF001000010CFD_g, Traes_2AL_14E692395, Traes_1DS_D29705572, Traes_5DL_3E502A652, Traes_4AL_3C7432A1E, Traes_6DL_9853FE3E5, Traes_5DS_D6E1CC6F8, Traes_2BL_6589A0173, Traes_2BL_0E53DE1D5, Traes_5BL_EF4C578F2, EPlTAEG00000008759, TRAES3BF113500010CFD_g, EPlTAEG00000005315, TRAES3BF064800010CFD_TG, TRAES3BF045900050CFD_g, Traes_2AL_8A23618BA,
Traes_4AL_CC08ED5AD1, Traes_1DL_4A9307E37, Traes_1BL_8B073873F, Traes_2DL_FE06F1D39, Traes_5DS_4EDBC13BB, Traes_5BL_FCB1625F3, Traes_4BS_0EE518A12, Traes_3DL_2B35AA3CA, Traes_2BS_9E68F9B14, Traes_6DS_6FA3F6ED2, Traes_5DL_9E1A2158A, Traes_2BS_014908F53, Traes_2AS_F55AA664F, Traes_5BL_85E599AA7, EPlTAEG00000000413, TRAES3BF023100010CFD_g, Traes_6BL_E02C30F62, TRAES3BF036000040CFD_g, Traes_4BL_3EA2CD6B0, Traes_4BS_71F1DD8F1, Traes_4DL_036EB9067, Traes_1DL_626FA08462, TRAES3BF044000100CFD_g, Traes_5BL_E4BE45756, Traes_6AL_929BBB43C,
Traes_4BL_58F65AE90, Traes_6AS_7B009E0EB, Traes_5DL_7F5BD86C1, Traes_6BS_F2AAE1A28, Traes_1BS_6DFE37F47, Traes_1BL_2EAFEE9E0, TRAES3BF117100150CFD_g, Traes_2AL_AD6923458, Traes_2BS_5DAE613CE, Traes_6BS_B2F666D2C, Traes_5AL_4C72C5BCB, Traes_5BL_06912B45B, Traes_4DL_7A2335529, Traes_4DL_EA0E3A118, Traes_6BL_EF6879B03, Traes_5BL_EF8F0080B, Traes_4DS_AD3240413, Traes_1BL_C7EC1035A, Traes_7DL_11CFDAFA7, Traes_7AL_FB9CA62EC, EPlTAEG00000000635, Traes_4DS_ED523F482, Traes_7BL_DF2AAE1DE, Traes_3DS_909E445F1, Traes_2DL_330051E53,
Traes_1BS_7DA4A5A45, Traes_5BL_1BB1C88F0, Traes_6DL_798ECBDE2, Traes_5BL_DB7BFC529, Traes_1AS_E5ED30CCB, TRAES3BF040100030CFD_g, Traes_7DL_2F52DA66F, TRAES3BF024300150CFD_g, Traes_2BS_6D35E50A2, Traes_4DS_63EC77F8B, Traes_5AL_EE440057B, Traes_7AL_B3856EBB0, Traes_2BL_B83678E521, EPlTAEG00000005139, Traes_7BL_0CD3BD38C, TRAES3BF098300020CFD_g, Traes_4DS_8102D96DE, Traes_6AL_9A9C9D232, Traes_6AS_4CD99BEFB, TRAES3BF103000010CFD_g, Traes_1BS_A74DDFE58, Traes_1BL_352C2D68D, Traes_4DL_0908335AA, Traes_7BS_F4F29E103, Traes_5BL_8CA38DD44,
Traes_6BS_682497935, Traes_2AL_2512A7F91, EPlTAEG00000005985, Traes_2BL_965768E2D, Traes_6DL_B52A6C84E, Traes_5BL_3B013886D, Traes_4AL_A02408BC8, Traes_4BL_04956D80D, Traes_5DL_D75A4AB54, TRAES3BF068600060CFD_g, Traes_4DS_477608CF9, Traes_2AL_DAEED43DF, TRAES3BF046100080CFD_g, Traes_4BS_E134497CD, Traes_2DL_62DA30872, Traes_2BL_DA65D4EDB, Traes_2AS_60D74A465, Traes_5DL_C1A41151E, Traes_6BS_FFAD6AAFB, EPlTAEG00000004240, Traes_2AL_25E8FB175, EPlTAEG00000003859, Traes_1BL_E3FC48D3D1, Traes_3AL_6B9D38F0F, Traes_2AL_2F860EA8F,
Traes_1AL_0458C8353, Traes_5DL_7D3A77359, Traes_3DL_C84C0BCBC, Traes_1BL_7A584FBE4, Traes_2BL_494B4AB35, TRAES3BF113400100CFD_g, Traes_7AL_35165D4BE, Traes_6DL_8C9A40452, Traes_6AL_A544534A2, Traes_2DS_DAA2D9C36, Traes_5DL_341019561, Traes_6AS_D90898F66, Traes_2DL_6CEAC9153, Traes_2BL_F9BD2B7C8, TRAES3BF048500050CFD_g, Traes_4AL_75D069945, Traes_2BL_4618D6246, Traes_3AL_7F2B43187, Traes_7DS_07E6F5FD6, Traes_6DL_122F98776, Traes_7AS_8123257BA, Traes_5DL_F5D3E4763, Traes_4AL_5E7F93445, Traes_4AL_B4AA0E113, Traes_2DS_7CAA07C39,
Traes_4DS_A903AA984, Traes_6DS_387B6DB32, Traes_4AL_A817C78D7, TRAES3BF007300180CFD_TG, Traes_5BL_94F8310B1, Traes_5BS_7C0EA9D4A, Traes_2BL_D31536F67, Traes_4DS_A92601DB4, TRAES3BF007300190CFD_TG, Traes_4DL_0913AEE2D, Traes_4AS_6C236D93D, Traes_6BS_7F788E8F0, TRAES3BF060400100CFD_g, Traes_1BL_B0086268D, Traes_5BL_C863F7FA0, Traes_5AL_E9CD0C69B, Traes_1BL_8F261F085, TRAES3BF171700120CFD_g, Traes_2BS_4A0079A45, TRAES3BF042100060CFD_g, Traes_4AL_81CD2F1AF, EPlTAEG00000002512, Traes_6AL_7E3F43922, Traes_5BL_4942EAA36, Traes_2BS_0ABED462E,
Traes_7AS_8E2CE95AF, Traes_5DL_663A3480D, TRAES3BF169300010CFD_g, Traes_1AL_549195044, Traes_7AS_81A2227B3, Traes_5BS_DAA2D9C36, Traes_2DL_8FD45C252, Traes_3DL_9DC1B5230, Traes_7DL_5120D3FE2, Traes_1DL_DA6D3179F, Traes_7DL_067B618A0, Traes_6DS_F23A0A25E, Traes_4BS_128FECE56, Traes_7DS_85CA21242, Traes_2AL_8976B3985, Traes_5BL_70A38340E, Traes_6AS_B3D6765FB, TRAES3BF014000010CFD_g, Traes_7BS_570A7BB8B, Traes_6AS_57E50EE92, Traes_3DS_8E2352BC11, Traes_2DS_E74DF5D13, Traes_5BL_49C4662DF, Traes_7BL_8095B66EC, Traes_6AL_7B562D11A,
Traes_5DL_A0AEC0694, Traes_6AS_E0A257EEA, Traes_4DL_74C40D670, Traes_4DL_97AA63CA2, Traes_4BL_63A51AC26, Traes_2DS_4FE23A155, Traes_1AL_FFCC35B9C, Traes_5DL_876F0FCBE, Traes_4DS_AB3BBF540, Traes_2BL_994C27037, Traes_7DL_9E0C74527, Traes_1DS_275C61002, Traes_5DL_46C632C69, Traes_4DL_D0ADE3477, Traes_5BL_AE8250D12, Traes_6AL_AD1AE3C44, Traes_7AL_47158BA7C, Traes_1BL_A33363CE9, Traes_6BL_D3C5D9675, Traes_4DL_170090746, Traes_7BS_1DCCDE746, TRAES3BF072300010CFD_g, Traes_1AL_A2CED32B7, EPlTAEG00000009715, Traes_6AL_4445F492E,
Traes_4BL_4BE9F4AF3, EPlTAEG00000004942, Traes_1BL_12152123C, Traes_5DL_32B83E57E, Traes_6AS_497994642, TRAES3BF113400160CFD_g, Traes_4DL_CBBD470E6, TRAES3BF087200010CFD_g, Traes_5AL_172C1ADFA, Traes_2BL_350C6D543, Traes_7BL_2C564E996, Traes_1DL_5E32DA68D1, Traes_4BL_7DA08656C, Traes_2AL_1DC03057C, EPlTAEG00000001195, TRAES3BF016200120CFD_g, Traes_5DL_B5491B1D9, TRAES3BF069400030CFD_g, Traes_2DL_D6FE35F38, TRAES3BF048800020CFD_g, Traes_5DS_2D7CED319, Traes_2DL_743834C07, Traes_4AS_DD03900CB, EPlTAEG00000000300, Traes_4BS_11E8E046F,
Traes_5DS_BFD3E7640, Traes_6AS_428546CD6, Traes_2DL_B974A912B, Traes_7AS_4C254E892, Traes_7DL_8AC1ACA75, Traes_2AL_E647C7D11, EPlTAEG00000008030, Traes_4AL_C1663E48F, Traes_2DL_8DC335117, EPlTAEG00000008960, Traes_6BS_1913E4816, Traes_6AS_A938111EE, Traes_1BL_555D3DF55, Traes_4DS_FC5397ADF, Traes_1BL_72B62E498, Traes_1AS_8749E47E3, Traes_5BL_9610E4F60, Traes_4BS_CB090433B, Traes_2DL_70C0930EF, Traes_4AS_1183F1AA6, Traes_7DL_66682FE93, Traes_4AL_59C841D89, Traes_6BL_BF56E41E9, Traes_6AL_3964EC50D, Traes_7DS_884757158,
Traes_5AL_4524A5101, Traes_6AL_9B7298275, Traes_6AL_0B5BEF3C6, Traes_4DL_5915E57D0, Traes_3DL_9DB8FCF82, Traes_7BL_162F84907, TRAES3BF027600020CFD_g, TRAES3BF076300030CFD_g, Traes_5BL_B3E5A2386, Traes_6BS_4984B5639, Traes_1AL_9E7395A93, Traes_2DL_C6C4CFB34, Traes_6AS_5562B97F7, EPlTAEG00000006976, Traes_4DL_3018FA4AD, Traes_4BS_BBEF528AD, TRAES3BF047600030CFD_g, Traes_2DS_CA7E51998, Traes_1DL_956CCDEC9, Traes_5DL_82ADC3B3E, Traes_2DL_5731F5444, TRAES3BF007000040CFD_g, Traes_2BS_9026A429E, Traes_6DL_53A9BA9CD, Traes_4BL_9ECEDE4D2,
Traes_7DL_538583735, Traes_6DS_0A9DA46CE, TRAES3BF053100100CFD_g, Traes_2DL_77827AB18, Traes_5BL_F8A34CF5A, Traes_4AS_7C350C88F, TRAES3BF064800090CFD_g, Traes_5BL_B007160F8, Traes_7BL_4B34E4AB6, Traes_1AL_ED40F32FA, Traes_6DL_DFE355116, Traes_7BL_B553952F5, Traes_5BL_D4625FF94, Traes_1AL_75166A6E7, Traes_6DL_C4DC2B23A, Traes_6AL_66053907E, Traes_1AL_A8C52986E, Traes_4AS_AB1EE500C, Traes_2AL_DB64E18A1, Traes_7BL_752E6EC40, Traes_7DL_E50399EE1, Traes_1DS_2E1337F52, TRAES3BF113700040CFD_g, Traes_5BL_DE3C41FD5, Traes_7DL_B26E341BE,
Traes_2DS_84C7C7647, Traes_1AL_8714A6D32, Traes_5AS_271BC252B, Traes_5BL_D0D2C74E9, Traes_4BS_41F3F632F, Traes_4AS_D7A91416B, Traes_6AS_3F161E5B1, Traes_4AS_D2A85E4CA, Traes_5BL_A2207D6D4, Traes_7DS_FC3851C11, Traes_1BS_F7BE85BE8, TRAES3BF035200200CFD_g, Traes_7BS_BDFAE00E7, Traes_2AL_4C18380F8, EPlTAEG00000010023, Traes_4BS_F02B98B35, Traes_2BL_72B6D504E, Traes_6DL_63A8C01A5, Traes_6AS_5A93557EF, EPlTAEG00000000642, Traes_2DS_4576B47D0, TRAES3BF060500160CFD_g, EPlTAEG00000005395, Traes_1BS_630C755A0, Traes_2BL_9B823256D1,
Traes_5DS_077708991, Traes_5DL_2F608D851, Traes_6DS_9B131DF5D, Traes_3AS_94E69ABC6, Traes_2AL_E0C955837, Traes_6AS_1CD3F556C, Traes_7AS_426822443, Traes_6DL_557D70172, Traes_2DS_9873F2335, Traes_1AL_3CBBB729F1, Traes_2DL_E8A7ABB5D, Traes_5DL_354B64946, Traes_4AL_FD22E668D, Traes_4DL_62077A769, Traes_2BL_FDE5A101F, Traes_1BS_CE4EFCECE, Traes_7BL_F326A04E9, Traes_4BL_9F2B03853, Traes_4AL_DDA45F0401, Traes_1BL_9BB5D5965, Traes_4BL_89CD8DB7D, EPlTAEG00000009568, Traes_2BS_C75C539FD, Traes_5DS_7B94A1155, Traes_4BL_077708991,
EPlTAEG00000001387, Traes_4DS_FBD4A3D88, TRAES3BF078500170CFD_g, Traes_2DL_588A0ADC9, Traes_3B_7F8E08668, Traes_7AS_1236984B4, Traes_5DL_89063F4B2, Traes_2DS_6707A5763, Traes_4DS_2153F5325, Traes_1AL_5A84AD858, Traes_2BL_ADA6BB6B2, Traes_4DL_E98212880, Traes_7DL_2FF9DD632, TRAES3BF091400430CFD_g, Traes_7BS_3828E5630, Traes_2AL_F46CE5B09, Traes_3AL_A635618C2, Traes_2DL_C8C414EF8, Traes_1BL_5CE6A3954, Traes_1BL_F01A87F44, Traes_2BS_F4288E0B3, Traes_2BS_228023FCA, TRAES3BF064700050CFD_g, Traes_1BL_A568A7FA3, TRAES3BF066400020CFD_g,
Traes_5BS_EEE0BD0A3, EPlTAEG00000005803, Traes_5BL_9C24BFD66, Traes_1AS_45B444350, Traes_6AL_754FA397B, Traes_5DL_A5A32C538, TRAES3BF037500120CFD_g, Traes_7AL_5D4028AF1, TRAES3BF074200050CFD_g, Traes_4AL_EE88645E2, TRAES3BF060500120CFD_g, Traes_4AL_F15D6F5BC, Traes_2AL_B2702445B, Traes_4DL_D5982E5C6, Traes_5BS_391D08F28, EPlTAEG00000006892, Traes_4AS_1CE1562FA, Traes_7AL_FDE2EA258, Traes_5AL_B41260B46, EPlTAEG00000002648, Traes_6DL_EA77F3A35, Traes_4AS_9FD7AE601, Traes_4DL_9A4AAE446, Traes_4BS_357C0D12B, Traes_2BL_1093E3C87,
Traes_7DS_620E0D488, Traes_7DS_54CDC2F4B, Traes_6DS_FBB487C2F, Traes_4AL_DAA2D9C36, Traes_1BL_5F74C58ED, TRAES3BF050800310CFD_g, Traes_3AL_C624D8F53, Traes_2AL_B1862228D, Traes_2AL_4572BEF15, Traes_5BS_360DD5644, Traes_4AL_B7973571A, Traes_5BL_9FB18B8F8, Traes_1AL_49F3FF5E8, Traes_7DL_561ABA396, Traes_1BS_629BAC470, Traes_7DL_4CB08F0CE, Traes_6DL_FDFCBA57D, Traes_7DL_AB55D9F4E, Traes_2AS_99FCA3B82, Traes_5DS_64BDFB2CF, Traes_3DL_B721591DE, Traes_2DS_565A57A46, Traes_3AS_7D865E042, Traes_5BS_3A21FAA5D, EPlTAEG00000002559,
Traes_4AL_39C161D66, Traes_2DL_9CE71F80F, Traes_7AL_7C99238B0, Traes_6DS_F6C7E588F, Traes_6AL_90FA34A37, TRAES3BF094000060CFD_g, Traes_5DL_87323143E, Traes_4BS_B386725C0, Traes_6DL_F154FC1FA, Traes_2BL_3D564D718, Traes_4BS_0307B74B2, Traes_3B_419D2C330, Traes_7AL_5AD2BD98D, Traes_2DL_1B4F5722E, Traes_5AL_F37254EFF, Traes_2DL_9E4682269, Traes_4AL_62AF91841, TRAES3BF091900040CFD_g, Traes_6DL_B97A56257, Traes_5BS_A5DF610DD, Traes_7DL_3E3E581DC, Traes_1BL_CD5D4DEB7, Traes_2BS_4A607F444, Traes_4AL_DAC0BD20D, Traes_4DS_0856C9F23,
Traes_2DL_972B38711, Traes_4BL_5F08C2BBF, TRAES3BF098800130CFD_g, Traes_4BL_ECCDFEAF4, Traes_6DS_13DC96057, EPlTAEG00000005571, Traes_7AS_C9C8CB3B2, EPlTAEG00000008635, Traes_2BS_D007D6598, TRAES3BF058100210CFD_g, Traes_7DS_86586E87F, Traes_2BL_B633F30FC, Traes_7AS_EE36B7828, Traes_2DL_AD34A7228, Traes_4AS_A760C0F1F, Traes_7DS_3673F1C73, Traes_6AS_06129A27E, TRAES3BF041000130CFD_g, TRAES3BF065100020CFD_g, Traes_5BL_D73B30487, Traes_2AL_3742E5342, EPlTAEG00000009683, TRAES3BF009600020CFD_g, Traes_5BL_2B2033BE0, Traes_2BL_D559CCC2C,
Traes_3AS_E18820916, Traes_4AL_4DAAEA487, Traes_4DL_7D9389DDD, Traes_2BL_9367B147B, Traes_4AL_E38110453, EPlTAEG00000005989, Traes_2AS_754389008, Traes_4BS_E811DB673, Traes_6DL_01CB4256D, Traes_4BS_7CF1AE699, Traes_5AL_B9261211C, Traes_4DS_8CDF24CEF, Traes_2DS_6010EDA03, Traes_1DS_6DC9F7B79, Traes_7DL_E183F108C, Traes_7BS_CACE095C1, Traes_2BS_9809677EC, Traes_2BS_0FF4C3DD0, Traes_2BL_E5F50498D, EPlTAEG00000002017, EPlTAEG00000009368, Traes_7AL_0C1A06009, Traes_1AL_420E2E456, Traes_2BL_D68CA082B, EPlTAEG00000008599,
Traes_5DL_D24C1C645, Traes_6DL_4D72B0FD5, Traes_2BS_324A35F16, Traes_2BL_A1BCBD2BE, Traes_3B_A39D6228A1, Traes_1DS_390A3F5B1, Traes_5DS_866BAC69D, Traes_4DS_ABA832849, Traes_2AL_F7B2DDD29, Traes_6AL_174253A751, Traes_3B_911D2C136, Traes_5BS_8351EFCCA, Traes_2AL_E9F6821DC, Traes_3AL_626D92DA0, Traes_1DL_04753421E, Traes_2BL_07C9811CB, Traes_5DL_A8D6AD482, TRAES3BF024600170CFD_g, Traes_1BS_F0C217B20, Traes_1DS_933A067FA, Traes_3AL_D1D2F94BA, Traes_6BL_2F2381640, Traes_7AS_55DBE8588, Traes_4AS_757B59E3D, Traes_6BS_B1DDEA8D7,
Traes_4BL_5D70209D9, Traes_4AL_59D42FE0A, Traes_1BL_94BB89FB0, Traes_1BS_393024547, Traes_4DL_CCEBBB8A4, EPlTAEG00000005158, Traes_2BS_91FF9EB1C, Traes_5DL_4D9BA79EF, Traes_5BS_642EB7042, Traes_5BL_928131264, Traes_5BL_A37E30ED0, Traes_5DL_2DA727820, Traes_5DL_8666CEFB9, Traes_5DS_8B13AC0DB, Traes_6AL_B5FCB72721, EPlTAEG00000002974, Traes_6AL_0E17312C4, Traes_1BS_48138E80F1, Traes_1BS_51D7FBA2B, Traes_2AL_2A0CFEF95, Traes_7DS_95B66A10F, Traes_6DL_FDFCBA57D1, Traes_3AS_0821777A5, Traes_4AL_A93675BD6, Traes_6AS_91025C627,
Traes_4BS_3EC632081, Traes_5BL_5A2634836, EPlTAEG00000002029, Traes_5BL_D177DD0F9, Traes_1BS_D3FD8CC9D, Traes_2BL_D195BD715, TRAES3BF182400020CFD_g, Traes_2AL_04F903351, Traes_7DL_51CBD6D531, Traes_5AS_FCC095FF1, Traes_5AL_19F0D7F2A, Traes_6BL_090822FBB, Traes_4BS_4F5887DDB1, Traes_4AL_D48F859A7, Traes_7DL_148DF93C5, Traes_6AL_6E6C380B9, TRAES3BF101300020CFD_g, Traes_4AL_2ED962D2C, Traes_4DL_38A330258, Traes_6DL_6149F16FF, Traes_2DL_032E190D9, Traes_7AS_2B9971F44, Traes_2BS_20CB33745, Traes_7BL_8A5D12EE1, Traes_4BL_9026A429E,
Traes_1AL_B3EAA8FF7, Traes_7BL_0EB6ACA9F, Traes_3AS_6B10E85CF, Traes_7DL_A01504EA6, Traes_2AS_E82A7163B, Traes_2AL_1CDDCB22C, TRAES3BF064900030CFD_NCG, Traes_2DS_BD3856CD8, Traes_4BS_E40B9CFCA, Traes_4DS_8B71AA2E2, Traes_6AS_36A516171, Traes_7AS_0C6DA60D5, TRAES3BF066900050CFD_g, Traes_2AL_6C270714E, Traes_1BL_3EE8DA875, TRAES3BF035700050CFD_g, Traes_5BS_AE8F8B4E8, Traes_1BL_2342E70C5, Traes_6AL_EE440057B, Traes_4BL_3CB948310, Traes_6DL_2F14F99C2, EPlTAEG00000004320, TRAES3BF009500070CFD_g, Traes_2BS_84CC089A9, TRAES3BF014200030CFD_g,
Traes_5BL_EF07069FC, EPlTAEG00000004855, TRAES3BF041000160CFD_g, Traes_6BS_39420C268, Traes_5BL_165953983, Traes_4AS_312566E51, Traes_2BL_0F7F60E17, Traes_7AL_B1E569AA8, Traes_2BS_3D6E7A3E4, Traes_4DL_7C6140BA4, Traes_1BL_DF4CDFBD3, Traes_2BL_6E8764762, Traes_7DS_6418D89A3, Traes_4DL_DE7774064, TRAES3BF077500030CFD_g, TRAES3BF067500010CFD_g, Traes_4AS_AF4D76704, Traes_1DL_F271B8B02, Traes_7DS_F4FF63D16, Traes_6DS_E0A326AEE, Traes_5BL_D4FC7A600, Traes_4BS_1DCF82CB7, Traes_5BS_FC54F9BEA, Traes_1AL_2AD7BC3B3, Traes_4DL_4F1282E1A,
TRAES3BF025000020CFD_g, TRAES3BF060600040CFD_g, Traes_7BL_C2E3E8DF4, Traes_5BL_C02570726, Traes_2BS_202CA43CE, Traes_2AL_73B59F192, TRAES3BF091800050CFD_g, Traes_2DS_868B663B3, Traes_6DL_2FAFF5EBD, Traes_6DL_84E14AD8D, TRAES3BF039300030CFD_g, TRAES3BF016000050CFD_g, Traes_4AL_DC7AE79F3, Traes_6DS_93C7DA2261, TRAES3BF050700010CFD_g, TRAES3BF049300040CFD_g, Traes_2BL_45BE2E2BF, Traes_2BS_CA4347B40, Traes_1BL_765AD8211, Traes_2DS_F1CF872A0, Traes_1AL_D14E918FD, Traes_5DS_CC7F7ABA6, Traes_2BL_C7941CDEA, Traes_2AL_CEBFD1294, Traes_5BL_FB5052CEC1
